AGORA2 Ruminococcus bromii ATCC 27255: Vitamin B12 metabolism
Organism: Ruminococcus bromii ATCC 27255
10 reactions and 3 genes.

1. Cobinamide adenyltransferase, EC 2.5.1.17
   ATP + Cobinamide + H+ ⇌ Adenosyl cobinamide + triphosphate(5-)  (cytosol)
   Genes: RBATCC27255_RS00355

2. Adenosyl cobinamide kinase (GTP), EC 2.7.1.156
   Adenosyl cobinamide + GTP → Adenosyl cobinamide phosphate + GDP + H+  (cytosol)

3. Adenosyl cobinamide phosphate guanyltransferase, EC 2.7.1.156
   Adenosyl cobinamide phosphate + GTP + H+ → Adenosine-GDP-cobinamide + Diphosphate  (cytosol)

4. Adenosylcobalamin 5-phosphate synthase, EC 3.1.3.73
   Adenosine-GDP-cobinamide + N1-(alpha-D-ribosyl)-5,6-dimethylbenzimidazole → Adenosylcobalamin + GMP + H+  (cytosol)

5. cob(I)alamin adenosyltransferase, EC 2.5.1.17
   ATP + Cob(I)alamin + H+ ⇌ Adenosylcobalamin + triphosphate(5-)  (cytosol)

6. Oxygen Independent coproporphyrinogen-III oxidase, EC 1.3.99.22
   2 S-Adenosyl-L-methionine + Coproporphyrinogen III → 2 CO2 + 2 5-Deoxyadenosine + 2 L-methionine + Protoporphyrinogen IX  (cytosol)

7. cob(I)yrinic acid a,c-diamide adenosyltransferase, EC 2.5.1.17
   ATP + Cob(I)yrinate a,c diamide + H+ → Adenosyl cobyrinate diamide + triphosphate(5-)  (cytosol)
   Genes: RBATCC27255_RS00355

8. alpha-ribazole 5-phosphate phosphatase, EC 3.1.3.-
   N1-(5-Phospho-alpha-D-ribosyl)-5,6-dimethylbenzimidazole + H2O → phosphate + N1-(alpha-D-ribosyl)-5,6-dimethylbenzimidazole  (cytosol)
   Genes: RBATCC27255_RS05325

9. S adenosyl L methionine uroporphyrinogen III C methyltransferase
   S-Adenosyl-L-methionine + Uroporphyrinogen III ⇌ S-Adenosyl-L-homocysteine + H+ + Precorrin 1  (cytosol)
   Genes: RBATCC27255_RS07610

10. S adenosyl L methionine precorrin 1 C methyltransferase
   S-Adenosyl-L-methionine + Precorrin 1 ⇌ S-Adenosyl-L-homocysteine + dihydrosirohydrochlorin  (cytosol)
   Genes: RBATCC27255_RS07610